Organism: Enterovibrio nigricans DSM 22720. Proteins placed by automatic annotation (unreviewed entries).

Sub-pathway: dTMP from thymine
Step 1 of 2: thymidine phosphorylase (EC 2.4.2.4); pyrimidine-nucleoside phosphorylase (EC 2.4.2.2). Genes: deoA (SAMN02745132_00026, A0A1T4TS81)
  thymidine + phosphate = 2-deoxy-alpha-D-ribose 1-phosphate + thymine [RHEA:16037]

Pathway: dTMP biosynthesis via salvage pathway (pyrimidine metabolism) in Enterovibrio nigricans DSM 22720.
